C5-Branched dibasic acid metabolism - Photobacterium piscicola
KEGG pathway ppil00660
Organism: Photobacterium piscicola (Prokaryotes > Bacteria > other Gammaproteobacteria > Photobacterium)
Projected from a reference pathway through KEGG orthologs, so not all of it need apply to this organism.
Only part of this genome's gene assignments is listed here.
Class: Metabolism > Carbohydrate metabolism

Isoleucine biosynthesis, pyruvate => 2-oxobutanoate (module M00535, partly present)
1. Pyruvate => (R)-2-Methylmalate. Reaction R07399.
2. (R)-2-Methylmalate <=> 2-Methylmaleate. (R)-2-Methylmalate <=> 2-Methylmaleate + H2O (R03896, EC 4.2.1.35). Catalysed by 3-isopropylmalate/(R)-2-methylmalate dehydratase large subunit: leuC (ACJZU6_14380); 3-isopropylmalate/(R)-2-methylmalate dehydratase small subunit: leuD (ACJZU6_14385).
3. 2-Methylmaleate <=> D-erythro-3-Methylmalate. 2-Methylmaleate + H2O <=> D-erythro-3-Methylmalate (R03898, EC 4.2.1.35). Catalysed by 3-isopropylmalate/(R)-2-methylmalate dehydratase large subunit: leuC; 3-isopropylmalate/(R)-2-methylmalate dehydratase small subunit: leuD.
4. D-erythro-3-Methylmalate <=> 2-Oxobutanoate. 2-Oxobutanoate + CO2 + NADH + H+ <=> D-erythro-3-Methylmalate + NAD+ (R00994, EC 1.1.1.85). Catalysed by 3-isopropylmalate dehydrogenase: leuB (ACJZU6_14375).

Further reactions
- Pyruvate => (S)-2-Acetolactate. (S)-2-Acetolactate + CO2 <=> 2 Pyruvate (R00226, EC 2.2.1.6). Catalysed by acetolactate synthase I/III small subunit: ilvN (ACJZU6_14350); acetolactate synthase II small subunit: ilvM (ACJZU6_01555).
- (S)-2-Acetolactate => (R)-Acetoin. (S)-2-Acetolactate <=> (R)-Acetoin + CO2 (R02948, EC 4.1.1.5). Catalysed by acetolactate decarboxylase: budA (ACJZU6_07565).
- Itaconate <=> Itaconyl-CoA. ATP + Itaconate + CoA <=> ADP + Orthophosphate + Itaconyl-CoA (R02404, EC 6.2.1.5). Catalysed by succinyl-CoA synthetase alpha subunit: sucD (ACJZU6_11600); succinyl-CoA synthetase beta subunit: sucC (ACJZU6_11605).
